Organism: Geopseudomonas guangdongensis. Proteins placed by automatic annotation (unreviewed entries).

Member: acetyl-CoA C-acyltransferase (EC 2.3.1.16). Genes: fadA (SAMN05216580_2057, A0A1H2GZR8)
  an acyl-CoA + acetyl-CoA = a 3-oxoacyl-CoA + CoA [RHEA:21564]
Member: 3-hydroxyacyl-CoA dehydrogenase (EC 1.1.1.35). Genes: SAMN05216580_2056 (A0A1H2GZQ2), SAMN05216580_2679 (A0A1H2I2R1)
  a (3S)-3-hydroxyacyl-CoA + NAD(+) = a 3-oxoacyl-CoA + NADH + H(+) [RHEA:22432]

Pathway: fatty acid beta-oxidation (lipid metabolism) in Geopseudomonas guangdongensis.
